Pathway: Phosphotransferase system (PTS) - Pseudoxanthomonas daejeonensis
KEGG pathway pdd02060
Organism: Pseudoxanthomonas daejeonensis (Prokaryotes > Bacteria > other Gammaproteobacteria > Pseudoxanthomonas)
Genes are placed on KEGG's reference pathway by orthology. The organism may not use every step.
Only part of this genome's gene assignments is listed here.
Class: Environmental Information Processing > Membrane transport

The phosphoenolpyruvate (PEP)-dependent phosphotransferase system (PTS) is a major mechanism used by bacteria for uptake of carbohydrates, particularly hexoses, hexitols, and disaccharides, where the source of energy is from PEP. The PTS consists of two general components, enzyme I (EI) and histidine phosphocarrier protein (HPr), and of membrane-bound sugar specific permeases (enzymes II). Each enzyme II (EII) complex consists of one or two hydrophobic integral membrane domains (domains C and D) and two hydrophilic domains (domains A and B). EII complexes may exist as distinct proteins or as a single multidomain protein. The PTS catalyzes the uptake of carbohydrates and their conversion into their respective phosphoesters during transport. There are four successive phosphoryl transfers in the PTS. Initial autophosphorylation of EI, using PEP as a substrate, is followed by transfer of the phosphoryl group from EI to HPr. EIIA catalyzes the self-phosphoryl transfer from HPr after which the phosphoryl group is transferred to histidine or cysteine residues of EIIB. The sugar is transported through the membrane-bound EIIC and is phosphorylated by the appropriate sugar-specific EIIB.

Interactions and regulation (reference wiring, genes placed by orthology)
  Key: -> activation, -| inhibition, => induced expression, =| repressed expression, --- binding, -+- dissociation, ..> indirect effect, -/- lost interaction, ... state change.
  D-Mannose is linked to MNQ95_12045 [manXa] (relation type not given)
  MNQ95_12045 [manXa] is linked to D-Mannose 6-phosphate (relation type not given)

Genes
  MNQ95_12045: PTS fructose IIA subunit family protein [K02793; EC 2.7.1.191]
  ptsP (MNQ95_12035): phosphoenolpyruvate--protein phosphotransferase [K08483; EC 2.7.3.9]
